pyrimidine deoxyribonucleotides de novo biosynthesis I in Candidatus Gallimonas intestinigallinarum
Subsystem of SRR22360831_bin.6 (ParkinsonLab/Chicken_microbiome), a genome-scale metabolic model of Candidatus Gallimonas intestinigallinarum. It holds 15 reactions and 1 gene.

1. NAD+ phosphohydrolase, EC 3.6.1.23, 3.6.1.9, 3.6.1.19
   H2O + NAD => 2 H+ + AMP + Nicotinamide ribonucleotide  (cytosol)
   Genes: k141_26273_3445_4842

2. FAD nucleotidohydrolase, EC 3.6.1.23, 3.6.1.9, 3.6.1.19
   H2O + FAD => 2 H+ + AMP + FMN  (cytosol)
   Genes: k141_26273_3445_4842

3. UDP-glucose glucophosphohydrolase, EC 3.6.1.23, 3.6.1.9, 3.6.1.19
   H2O + UDP-glucose => 2 H+ + UMP + Glucose-1-phosphate  (cytosol)
   Genes: k141_26273_3445_4842

4. GTP diphosphohydrolase (diphosphate-forming), EC 3.6.1.23, 3.6.1.9, 3.6.1.19
   H2O + GTP => 2 H+ + PPi + GMP  (cytosol)
   Genes: k141_26273_3445_4842

5. 3'-phosphoadenylyl-sulfate sulfohydrolase, EC 3.6.1.23, 3.6.1.9, 3.6.1.19
   H2O + 3-phosphoadenylylsulfate => 2 H+ + Adenosine 3-5-bisphosphate + Sulfate  (cytosol)
   Genes: k141_26273_3445_4842

6. Uridine triphosphate pyrophosphohydrolase, EC 3.6.1.23, 3.6.1.9, 3.6.1.19
   H2O + UTP => 2 H+ + PPi + UMP  (cytosol)
   Genes: k141_26273_3445_4842

7. Inosine 5'-triphosphate pyrophosphohydrolase, EC 3.6.1.23, 3.6.1.9, 3.6.1.19
   H2O + ITP => 2 H+ + PPi + IMP  (cytosol)
   Genes: k141_26273_3445_4842

8. 2'-Deoxyguanosine 5'-triphosphate diphosphohydrolase, EC 3.6.1.23, 3.6.1.9, 3.6.1.19
   H2O + dGTP => 2 H+ + PPi + dGMP  (cytosol)
   Genes: k141_26273_3445_4842

9. dUTP nucleotidohydrolase, EC 3.6.1.23, 3.6.1.9, 3.6.1.19
   H2O + dUTP => 2 H+ + PPi + dUMP  (cytosol)
   Genes: k141_26273_3445_4842

10. XTP pyrophosphohydrolase, EC 3.6.1.23, 3.6.1.9, 3.6.1.19
   H2O + XTP => 2 H+ + PPi + XMP  (cytosol)
   Genes: k141_26273_3445_4842

11. Deamino-NAD+ nucleotidohydrolase, EC 3.6.1.23, 3.6.1.9, 3.6.1.19
   H2O + Deamido-NAD => 2 H+ + AMP + Nicotinate ribonucleotide  (cytosol)
   Genes: k141_26273_3445_4842

12. Dephospho-CoA nucleotidohydrolase, EC 3.6.1.23, 3.6.1.9, 3.6.1.19
   H2O + Dephospho-CoA => 2 H+ + AMP + Phosphopantetheine  (cytosol)
   Genes: k141_26273_3445_4842

13. 2'-Deoxyinosine-5'-triphosphate pyrophosphohydrolase, EC 3.6.1.23, 3.6.1.9, 3.6.1.19
   H2O + dITP => 2 H+ + PPi + dIMP  (cytosol)
   Genes: k141_26273_3445_4842

14. Dinucleotide nucleotidohydrolase, EC 3.6.1.23, 3.6.1.9, 3.6.1.19
   H2O + Dinucleotide => 2 Mononucleotide  (cytosol)
   Genes: k141_26273_3445_4842

15. inosine triphosphate pyrophosphatase, EC 3.6.1.23, 3.6.1.9, 3.6.1.19
   H2O + 6-Thioinosine-5'-triphosphate => H+ + PPi + 6-Thioinosine 5'-monophosphate  (cytosol)
   Genes: k141_26273_3445_4842